EMBL GEMs Paraburkholderia acidipaludis NBRC 101816: Glycolysis / Gluconeogenesis
Organism: Paraburkholderia acidipaludis NBRC 101816
21 reactions and 34 genes.
The model file names no subsystems; reactions are grouped by the subsystem or pathway that their identifiers have in BiGG, VMH, KEGG or MetaCyc, so a group may be only a fragment of its pathway.

- Ethanol + NADP+ <=> Acetaldehyde + H+ + NADPH in the cytosol. Alcohol dehydrogenase (ethanol, NADP) (EC 1.1.1.1, 1.1.1.184, 1.1.1.2), encoded by WP_027793724.1 or WP_027794637.1 or WP_027796159.1.
- D-Glycerate 2-phosphate <=> H2O + Phosphoenolpyruvate in the cytosol. Enolase (EC 4.2.1.11), encoded by WP_027793517.1 or WP_084168667.1.
- ADP + H+ + Phosphoenolpyruvate => ATP + Pyruvate in the cytosol. Pyruvate kinase (EC 2.7.1.40), encoded by WP_027794260.1 or WP_027795260.1.
- CoA + NAD+ + Pyruvate => Acetyl-CoA + CO2 + NADH in the cytosol. Pyruvate dehydrogenase (EC 2.3.1.12), encoded by (WP_027793462.1 and WP_027793488.1 and WP_027793489.1) or (WP_027793488.1 and WP_027793489.1 and WP_027793490.1) or (WP_027793488.1 and WP_027793489.1 and WP_027796520.1).
- ATP + H2O + Pyruvate => AMP + 2 H+ + Phosphoenolpyruvate + Phosphate in the cytosol. Phosphoenolpyruvate synthase (EC 2.7.9.2), encoded by WP_027793628.1.
- D-Fructose 1,6-bisphosphate <=> Dihydroxyacetone phosphate + Glyceraldehyde 3-phosphate in the cytosol. Fructose-bisphosphate aldolase (EC 4.1.2.13), encoded by WP_027794259.1 or WP_027794602.1.
- Dihydroxyacetone phosphate <=> Glyceraldehyde 3-phosphate in the cytosol. Triose-phosphate isomerase (EC 5.3.1.1), encoded by WP_027796729.1 or WP_043202337.1.
- Glyceraldehyde 3-phosphate + NAD+ + Phosphate <=> 3-Phospho-D-glyceroyl phosphate + H+ + NADH in the cytosol. Glyceraldehyde-3-phosphate dehydrogenase (EC 1.2.1.59), encoded by WP_027795867.1.
- 3-Phospho-D-glycerate + ATP <=> 3-Phospho-D-glyceroyl phosphate + ADP in the cytosol. Phosphoglycerate kinase (EC 2.7.2.3), encoded by WP_027794261.1 or WP_043202337.1.
- D-Fructose 1,6-bisphosphate + H2O => D-Fructose 6-phosphate + Phosphate in the cytosol. Fructose-bisphosphatase (EC 3.1.3.11), encoded by WP_027795376.1.
- Beta D glucose 6 phosphate <=> D-Fructose 6-phosphate in the cytosol. Glucose 6 phosphate isomerase (EC 5.3.1.9), encoded by WP_027796404.1.
- D-Glucose 6-phosphate <=> D-Fructose 6-phosphate in the cytosol. Glucose-6-phosphate isomerase (EC 5.3.1.9), encoded by WP_027796404.1.
- ATP + D-Glucose => ADP + D-Glucose 6-phosphate + H+ in the cytosol. Hexokinase (D-glucose:ATP) (EC 2.7.1.2), encoded by WP_027794795.1 or WP_027795430.1.
- GTP + Oxaloacetate => CO2 + GDP + Phosphoenolpyruvate in the cytosol. PEPCK re (EC 4.1.1.32), encoded by WP_027793204.1.
- D-Glycerate 2-phosphate <=> 3-Phospho-D-glycerate in the cytosol. Phosphoglycerate mutase (EC 5.4.2.12), encoded by WP_027795011.1 or WP_027795449.1 or WP_027795973.1.
- Glycogen => Branching glycogen in the cytosol. 1,4-alpha-glucan branching enzyme (glycogen -> bglycogen) (EC 2.4.1.18), encoded by WP_027796289.1.
- Branching glycogen + Phosphate => D-Glucose 1-phosphate in the cytosol. Glycogen phosphorylase (EC 2.4.1.1), encoded by WP_027795024.1.
- ATP + D-Glucose 1-phosphate + H+ => ADPglucose + Diphosphate in the cytosol. Glucose-1-phosphate adenylyltransferase (EC 2.7.7.27), encoded by WP_027793405.1 or WP_027796454.1.
- ADPglucose => ADP + Glycogen + H+ in the cytosol. Glycogen synthase (ADPGlc) (EC 2.4.1.21), encoded by WP_027796453.1.
- Glycogen + Phosphate => D-Glucose 1-phosphate in the cytosol. Glycogen phosphorylase, encoded by WP_027794847.1 or WP_027795024.1.
- Branching glycogen => Glycogen in the cytosol. Glycogen debranching enzyme (bglycogen -> glycogen) (EC 2.4.1.18), encoded by WP_027796290.1.

Genes: WP_027793724.1, WP_027794637.1, WP_027796159.1, WP_027793517.1, WP_084168667.1, WP_027794259.1, WP_027794602.1, WP_027795376.1, WP_027796404.1, WP_027795867.1, WP_027796289.1, WP_027794847.1, WP_027795024.1, WP_027796453.1, WP_027796290.1, WP_027793405.1, WP_027796454.1, WP_027794795.1, WP_027795430.1, WP_027793462.1, WP_027793488.1, WP_027793489.1, WP_027793490.1, WP_027796520.1, WP_027793204.1, WP_027794261.1, WP_043202337.1, WP_027795011.1, WP_027795449.1, WP_027795973.1, WP_027793628.1, WP_027794260.1, WP_027795260.1, WP_027796729.1